DNA damage response > nonhomologous end-joining (NHEJ) repair > LIG4-XRCC4 ligase complex > DNA ligase component LIG4
Eragrostis curvula, MapMan bin assignment (PLAZA 5.0)

Identifier: 14.4.3.1
Parent bin: DNA damage response > nonhomologous end-joining (NHEJ) repair > LIG4-XRCC4 ligase complex

Genes assigned to this bin (1):
- EJB05_39385
